Pyruvate metabolism in Anaerorhabdus furcosa ATCC 25662
Subsystem of EMBL GEMs Anaerorhabdus furcosa ATCC 25662, a genome-scale metabolic model of Anaerorhabdus furcosa ATCC 25662. It holds 7 reactions and 8 genes.
The model file names no subsystems; reactions are grouped by the subsystem or pathway that their identifiers have in BiGG, VMH, KEGG or MetaCyc, so a group may be only a fragment of its pathway.

1. Acetaldehyde dehydrogenase (acetylating) (ACALD), EC 1.2.1.10
   Acetaldehyde + CoA + NAD+ <-> Acetyl-CoA + H+ + NADH  (cytosol)
   Genes: WP_078711411.1

2. Phosphotransacetylase (PTAr), EC 2.3.1.8
   Acetyl-CoA + Phosphate <-> Acetyl phosphate + CoA  (cytosol)

3. Acetate kinase (ACKr), EC 2.7.2.15
   Acetate + ATP <-> Acetyl phosphate + ADP  (cytosol)
   Genes: WP_078711288.1 or WP_078712402.1

4. D-lactate dehydrogenase (LDH_D), EC 1.1.1.28
   D-Lactate + NAD+ <-> H+ + NADH + Pyruvate  (cytosol)

5. Pyruvate formate lyase (PFL), EC 2.3.1.54
   CoA + Pyruvate -> Acetyl-CoA + Formate  (cytosol)
   Genes: WP_078711010.1 or (WP_078711009.1 and WP_078711010.1)

6. Sodium transport out via ABC system (NAabcO), EC 3.6.3.15, 3.6.3.7
   ATP [cytosol] + H2O [cytosol] + Sodium [cytosol] -> ADP [cytosol] + H+ [cytosol] + Phosphate [cytosol] + Sodium [extracellular space]
   Genes: WP_078710755.1 and WP_078710756.1

7. Oxaloacetate decarboxylase (OAADC), EC 4.1.1.3
   H+ + Oxaloacetate -> CO2 + Pyruvate  (cytosol)
   Genes: WP_078711736.1

Genes: WP_078711411.1, WP_078711288.1, WP_078712402.1, WP_078710755.1, WP_078710756.1, WP_078711736.1, WP_078711010.1, WP_078711009.1